Pentose phosphate pathway in Lentilactobacillus buchneri ATCC 4005

Genome GCF_018314255.1 (Bacilli); 4 of 8 orthologous groups present.

- Zwf, Glucose-6-phosphate dehydrogenase (COG0364; EC 1.1.1.49): KE627_RS07025 (WP_013728927.1, 492 aa)
- Gnd, 6-phosphogluconate dehydrogenase (COG0362; EC 1.1.1.44): KE627_RS07020 (WP_013728928.1, 477 aa)
- Rpe, Ribulose-5-phosphate 3-epimerase (COG0036; EC 5.1.3.1): KE627_RS11745 (WP_013727941.1, 217 aa)
- RpiA, Ribose 5-phosphate isomerase A (COG0120; EC 5.3.1.6): KE627_RS01345 (WP_013728273.1, 227 aa)
Not found in this genome: Pgl (COG0363), RpiB (COG0698), TktA (COG0021), TalB (COG0176)
